# Galactose metabolism - Sutterella faecalis
KEGG pathway sutk00052
Organism: Sutterella faecalis (Prokaryotes > Bacteria > Betaproteobacteria > Sutterella)
Derived from the reference map by orthology, which does not show that the pathway is active here.
Class: Metabolism > Carbohydrate metabolism

Reactions
UDP-alpha-D-galactose <=> UDP-glucose. UDP-glucose <=> UDP-alpha-D-galactose (R00291, EC 5.1.3.2). Catalysed by UDP-glucose 4-epimerase: galE (FG381_07220).
D-Glucose 1-phosphate <=> UDP-glucose. UTP + D-Glucose 1-phosphate <=> Diphosphate + UDP-glucose (R00289, EC 2.7.7.9). Catalysed by UTP--glucose-1-phosphate uridylyltransferase: galU (FG381_07170).
D-Glucose 1-phosphate <=> alpha-D-Glucose 6-phosphate (R00959, EC 5.4.2.2). Catalysed by phosphomannomutase / phosphoglucomutase: FG381_07145.

Compounds on the reference map, across all species
UDP-glucose; D-Glucose; UDP-alpha-D-galactose; D-Fructose 6-phosphate; Sucrose; D-Fructose; D-Glucose 1-phosphate; Glycerone phosphate; Glycerol; D-Glyceraldehyde 3-phosphate; D-Galactose; myo-Inositol; D-Mannose; Lactose; alpha-D-Glucose; alpha-D-Galactose 1-phosphate; Raffinose; D-Glyceraldehyde; alpha-D-Glucose 6-phosphate; D-Sorbitol; D-Tagatose; D-Galactonate; alpha-D-Galactose; D-Tagatose 6-phosphate; D-Galactose 6-phosphate; N-Acetyl-D-galactosamine; 2-Dehydro-3-deoxy-D-galactonate; alpha-D-Galactosyl-(1->3)-1D-myo-inositol; 2-Dehydro-3-deoxy-6-phospho-D-galactonate; Stachyose; Galactitol; D-Galactosamine; D-Galactono-1,5-lactone; D-Galactono-1,4-lactone; UDP-alpha-D-galactofuranose; D-Tagatose 1,6-bisphosphate; Lactose 6'-phosphate; Melibiitol; Epimelibiose; 3-beta-D-Galactosyl-sn-glycerol; Melibiose; D-Gal alpha 1->6D-Gal alpha 1->6D-Glucose; Galactan; Galactitol 1-phosphate; N-Acetyl-D-galactosamine 6-phosphate; D-Galactosamine 6-phosphate

Related pathways
Glycolysis / Gluconeogenesis; Pentose phosphate pathway; Pentose and glucuronate interconversions; Fructose and mannose metabolism; Amino sugar and nucleotide sugar metabolism
